Amino acid metabolism > degradation > aromatic amino acid > tyrosine > fumarylacetoacetate hydrolase (FAH)
Prasinoderma coloniale, MapMan bin assignment (PLAZA 5.0)

Identifier: 4.2.8.4.4
Parent bin: Amino acid metabolism > degradation > aromatic amino acid > tyrosine

Genes assigned to this bin (1):
- PRCOL_00001448
